Organism: Flaviflexus salsibiostraticola. Proteins placed by automatic annotation (unreviewed entries).

Sub-pathway: formate from pyruvate
Step 1 of 1: formate C-acetyltransferase (EC 2.3.1.54). Genes: pflB (EJO69_05735, A0A3S8Z8K1)
  formate + acetyl-CoA = pyruvate + CoA [RHEA:11844]

Pathway: pyruvate fermentation (fermentation) in Flaviflexus salsibiostraticola.
